A KEGG organism pathway
Organism: Companilactobacillus crustorum (Prokaryotes > Bacteria > Bacilli > Companilactobacillus)
Derived from the reference map by orthology, which does not show that the pathway is active here.

Reactions
1-Acyl-sn-glycerol 3-phosphate => Phosphatidate. Phosphatidate + CoA <=> 1-Acyl-sn-glycerol 3-phosphate + Acyl-CoA (R02241, EC 2.3.1.51). Catalysed by 1-acyl-sn-glycerol-3-phosphate acyltransferase: BI355_0887.
Glycerol => sn-Glycerol 3-phosphate. ATP + Glycerol <=> ADP + sn-Glycerol 3-phosphate (R00847, EC 2.7.1.30). Catalysed by glycerol kinase: BI355_0111, BI355_1751, BI355_1752.
Acyl phosphate + sn-Glycerol 3-phosphate => 1-Acyl-sn-glycerol 3-phosphate. Acyl phosphate + sn-Glycerol 3-phosphate <=> 1-Acyl-sn-glycerol 3-phosphate + Orthophosphate (R12241, EC 2.3.1.275). Catalysed by acyl phosphate:glycerol-3-phosphate acyltransferase: BI355_1100.
1,2-Diacyl-sn-glycerol => Phosphatidate. ATP + 1,2-Diacyl-sn-glycerol <=> ADP + Phosphatidate (R02240, EC 2.7.1.107). Catalysed by diacylglycerol kinase (ATP): BI355_1715.
1,2-Diacyl-sn-glycerol => 3-D-Glucosyl-1,2-diacylglycerol. UDP-glucose + 1,2-Diacyl-sn-glycerol <=> UDP + 3-D-Glucosyl-1,2-diacylglycerol (R02689, EC 2.4.1.336). Catalysed by 1,2-diacylglycerol 3-beta-glucosyltransferase: BI355_0941.
Diglucosyldiacylglycerol => Glycerophosphoglycoglycerolipid. Phosphatidylglycerol + Diglucosyldiacylglycerol <=> 1,2-Diacyl-sn-glycerol + Glycerophosphoglycoglycerolipid (R05081, EC 2.7.8.20). Catalysed by lipoteichoic acid synthase: BI355_0714, BI355_0715, BI355_1490.
Digalactosyl-diacylglycerol => 1,2-Diacyl-3-beta-D-galactosyl-sn-glycerol. Digalactosyl-diacylglycerol + H2O <=> 1,2-Diacyl-3-beta-D-galactosyl-sn-glycerol + D-Galactose (R04470, EC 3.2.1.22). Catalysed by alpha-galactosidase: BI355_0127.
1,2-Diacyl-sn-glycerol => 1,2-Diacyl-3-alpha-D-glucosyl-sn-glycerol. UDP-glucose + 1,2-Diacyl-sn-glycerol <=> UDP + 1,2-Diacyl-3-alpha-D-glucosyl-sn-glycerol (R10850, EC 2.4.1.337). Catalysed by 1,2-diacylglycerol 3-alpha-glucosyltransferase: BI355_1493.
alpha-Kojibiosyldiacylglycerol => Glycerophosphoglycoglycerolipid. Phosphatidylglycerol + alpha-Kojibiosyldiacylglycerol <=> 1,2-Diacyl-sn-glycerol + Glycerophosphoglycoglycerolipid (R10849, EC 2.7.8.20). Catalysed by lipoteichoic acid synthase: BI355_0714, BI355_0715, BI355_1490.
Glycerone => Glycerone phosphate. Phosphoenolpyruvate + Glycerone <=> Pyruvate + Glycerone phosphate (R01012, EC 2.7.1.121). Catalysed by phosphoenolpyruvate---glycerone phosphotransferase subunit DhaK: BI355_0722; phosphoenolpyruvate---glycerone phosphotransferase subunit DhaL: BI355_0723; phosphoenolpyruvate---glycerone phosphotransferase subunit DhaM: BI355_0724.
D-Glycerate => 2-Phospho-D-glycerate. D-Glycerate + ATP <=> 2-Phospho-D-glycerate + ADP (R08572, EC 2.7.1.165). Catalysed by glycerate 2-kinase: BI355_1189, BI355_1903.
Acyl-[acyl-carrier protein] => Acyl phosphate. Acyl-[acyl-carrier protein] + Orthophosphate <=> Acyl phosphate + Acyl-carrier protein (R12240, EC 2.3.1.274). Catalysed by phosphate acyltransferase: BI355_0859.

This pathway is Glycerolipid metabolism - Companilactobacillus crustorum.
KEGG pathway lct00561
Class: Metabolism > Lipid metabolism
